Pathway: Inositol phosphate metabolism - Methylocaldum szegediense
KEGG pathway msze00562
Organism: Methylocaldum szegediense (Prokaryotes > Bacteria > other Gammaproteobacteria > Methylocaldum)
The steps and any description are KEGG's general ones. This genome's genes are matched to them by orthology.
Class: Metabolism > Carbohydrate metabolism

Reactions:
- 1D-myo-Inositol 3-phosphate => myo-Inositol. 1D-myo-Inositol 3-phosphate + H2O <=> myo-Inositol + Orthophosphate (R01187, EC 3.1.3.25). Catalysed by myo-inositol-1(or 4)-monophosphatase: MSZNOR_1334, suhB (MSZNOR_2475), suhB (MSZNOR_3059).
- Inositol 1-phosphate => myo-Inositol. Inositol 1-phosphate + H2O <=> myo-Inositol + Orthophosphate (R01185, EC 3.1.3.25). Catalysed by myo-inositol-1(or 4)-monophosphatase: MSZNOR_1334, suhB.
- Glycerone phosphate => D-Glyceraldehyde 3-phosphate. D-Glyceraldehyde 3-phosphate <=> Glycerone phosphate (R01015, EC 5.3.1.1). Catalysed by triosephosphate isomerase (TIM): tpiA (MSZNOR_1229).
- myo-Inositol 4-phosphate => myo-Inositol. myo-Inositol 4-phosphate + H2O <=> myo-Inositol + Orthophosphate (R01186, EC 3.1.3.25). Catalysed by myo-inositol-1(or 4)-monophosphatase: MSZNOR_1334, suhB.
- D-Glucose 6-phosphate <=> 1D-myo-Inositol 3-phosphate (R07324, EC 5.5.1.4). Catalysed by myo-inositol-1-phosphate synthase: ino (MSZNOR_4995).
